Clusters of the STRING functional association network
Organism: Methanobrevibacter smithii ATCC 35061

Mixed, incl. Ferrous iron transporter FeoA domain, and Transition metal ion transmembrane transporter activity: MSM_RS00135, mntP, Msm_0032, MSM_RS01060, MSM_RS02945, MSM_RS02950, feoB, Msm_0590
Mixed, incl. Cation efflux family, and Pfam phage integrase family: MSM_RS08210, MSM_RS08215, MSM_RS08220, MSM_RS08225, MSM_RS08230, MSM_RS08235
Mixed, incl. ArsR-like helix-turn-helix domain, and P-type ATPase, subfamily IB: MSM_RS04075, MSM_RS04080, MSM_RS04085, MSM_RS04820, MSM_RS04825, MSM_RS04830, MSM_RS04835, MSM_RS04840, MSM_RS05695, MSM_RS05700, MSM_RS05705
Mixed, incl. Heavy-metal-associated domain, and P-type ATPase, subfamily IB: MSM_RS04820, MSM_RS04825, MSM_RS04830, MSM_RS04835, MSM_RS04840
Mixed, incl. 4-hydroxyproline catabolic process, and Formate metabolic process: MSM_RS05830, MSM_RS05835, MSM_RS05840, MSM_RS05855, MSM_RS05875, MSM_RS05880, MSM_RS09215, MSM_RS06025
Mostly uncharacterized, incl. DNA modification, and RecG, C-terminal domain superfamily: MSM_RS09380, MSM_RS09385, MSM_RS00900, MSM_RS00905, MSM_RS02685, MSM_RS09395, MSM_RS03460, MSM_RS08980, MSM_RS03470, MSM_RS09200, MSM_RS03475, MSM_RS03880, rqcH, MSM_RS04725, MSM_RS04735, MSM_RS04745, MSM_RS04750, MSM_RS06050, Msm_1314, MSM_RS06640, MSM_RS07630, MSM_RS07635, MSM_RS08985, MSM_RS07655, MSM_RS07660, MSM_RS07665, MSM_RS07670, MSM_RS07675, rhuM, MSM_RS08705, MSM_RS08710, pglX, MSM_RS08720, MSM_RS08745, MSM_RS08750, brxC, MSM_RS08760, pglZ, brxL, MSM_RS08775, MSM_RS08780, MSM_RS08785, MSM_RS08790, MSM_RS08795, MSM_RS08800, MSM_RS08805, MSM_RS08810, MSM_RS08815
Mixed, incl. DNA modification, and RecG, C-terminal domain superfamily: MSM_RS09380, MSM_RS09385, MSM_RS02685, MSM_RS03880, rqcH, MSM_RS06050, Msm_1314, MSM_RS06640, MSM_RS07630, MSM_RS07635, MSM_RS08985, MSM_RS07655, MSM_RS07660, MSM_RS07665, MSM_RS07670, MSM_RS07675, rhuM, pglX, MSM_RS08720, MSM_RS08745, MSM_RS08750, brxC, MSM_RS08760, pglZ, brxL, MSM_RS08775, MSM_RS08780, MSM_RS08785, MSM_RS08790, MSM_RS08795, MSM_RS08800, MSM_RS08805, MSM_RS08810, MSM_RS08815
Mixed, incl. DNA alkylation, and Lon protease: rqcH, pglX, MSM_RS08720, MSM_RS08745, MSM_RS08750, brxC, MSM_RS08760, pglZ, brxL, MSM_RS08775, MSM_RS08780, MSM_RS08785, MSM_RS08790, MSM_RS08795, MSM_RS08800, MSM_RS08805, MSM_RS08810, MSM_RS08815
Mixed, incl. DNA alkylation, and Lon protease: rqcH, pglX, MSM_RS08720, MSM_RS08745, MSM_RS08750, brxC, MSM_RS08760, pglZ, brxL
Mixed, incl. Type I phosphodiesterase / nucleotide pyrophosphatase, and DNA methylase, N-6 adenine-specific, conserved site: pglX, MSM_RS08745, MSM_RS08750, brxC, pglZ
Mixed, incl. DNA-directed RNA polymerase, M/15kDa subunit, and Tetratricopeptide-like helical domain superfamily: MSM_RS08790, MSM_RS08795, MSM_RS08800, MSM_RS08805, MSM_RS08810, MSM_RS08815
Mixed, incl. RecG, C-terminal domain superfamily, and Type I restriction modification DNA specificity domain: MSM_RS09380, MSM_RS09385, MSM_RS02685, MSM_RS06050, MSM_RS06640, MSM_RS07655, MSM_RS07660, MSM_RS07665, MSM_RS07670, MSM_RS07675, rhuM
RecG, C-terminal domain superfamily, and Type I restriction modification DNA specificity domain: MSM_RS09380, MSM_RS09385, MSM_RS02685, MSM_RS06640, rhuM
Symporter activity, and Helix-turn-helix XRE-family like proteins: MSM_RS07655, MSM_RS07660, MSM_RS07665, MSM_RS07670, MSM_RS07675
Mixed, incl. Mutator MutT-like, and Rad50/SbcC-type AAA domain: MSM_RS09395, MSM_RS03460, MSM_RS08980, MSM_RS03470, MSM_RS09200, MSM_RS03475, MSM_RS04725, MSM_RS04735, MSM_RS04745, MSM_RS04750
Mixed, incl. Mutator MutT-like, and Rad50/SbcC-type AAA domain: MSM_RS03460, MSM_RS08980, MSM_RS03470, MSM_RS09200, MSM_RS03475
Zinc finger domain, and DDH domain: MSM_RS01250, MSM_RS01255, MSM_RS01260, MSM_RS01265, MSM_RS01270
Mixed, incl. Zinc-ribbon domain, and Xenobiotic transport: MSM_RS01205, MSM_RS01210, MSM_RS01215, MSM_RS01220, MSM_RS01225, MSM_RS01230, MSM_RS09315
Mixed, incl. Zinc-ribbon domain, and Zinc-ribbon domain: MSM_RS02600, MSM_RS09040, Msm_0528, MSM_RS02620, MSM_RS02625, MSM_RS08820, MSM_RS08825, MSM_RS09105, MSM_RS08835, MSM_RS08840, MSM_RS08845
Mixed, incl. Zinc-ribbon domain, and Zinc-ribbon domain: MSM_RS08820, MSM_RS08825, MSM_RS09105, MSM_RS08835, MSM_RS08840, MSM_RS08845
Sm domain, and Cis-trans isomerase activity: MSM_RS00885, hel308, MSM_RS06165, MSM_RS06890, MSM_RS07530
Mixed, incl. Tetratricopeptide repeat, and Coiled coil: MSM_RS02600, MSM_RS09040, Msm_0528, MSM_RS02620, MSM_RS02625
Mixed, incl. Class III signal peptide, and Protein of unknown function DUF6056: MSM_RS02725, MSM_RS02730, MSM_RS02735, MSM_RS03890, MSM_RS03895, MSM_RS03900, MSM_RS09065
Protein of unknown function DUF4013, and Cyclophilin-like domain superfamily: MSM_RS08620, MSM_RS08625, MSM_RS08630, MSM_RS08635, MSM_RS08640, MSM_RS08645
Mixed, incl. Glycosyltransferase like family 2: MSM_RS09225, Msm_1506, MSM_RS07565, MSM_RS07570, MSM_RS07575
Mixed, incl. Double zinc ribbon, and Winged helix-turn-helix: MSM_RS08855, MSM_RS08860, Msm_1774, MSM_RS09365, MSM_RS08870, MSM_RS08875, MSM_RS08880, MSM_RS08885, MSM_RS08890, MSM_RS08895, MSM_RS08900
Double zinc ribbon, and Winged helix-turn-helix: MSM_RS08875, MSM_RS08880, MSM_RS08885, MSM_RS08890, MSM_RS08895
Double zinc ribbon, and TPR repeat: MSM_RS08855, MSM_RS08860, Msm_1774, MSM_RS09365, MSM_RS08870
Uncharacterized: MSM_RS03415, MSM_RS03420, MSM_RS03425, MSM_RS03430, MSM_RS03435
Exosome, and Nuclear lumen: MSM_RS00970, rrp42, rrp41, rrp4, MSM_RS01185, MSM_RS04805, csl4, MSM_RS06920, rsmA, MSM_RS06930
Exosome: rrp42, rrp41, rrp4, MSM_RS01185, csl4
Mixed, incl. Horizontal gene transfer, and Zinc-ribbon domain: MSM_RS00020, MSM_RS00025, MSM_RS00030, Msm_0006, MSM_RS00040
Mostly uncharacterized, incl. Proteolysis, and Coiled coil: MSM_RS09260, MSM_RS08345, MSM_RS08350, MSM_RS08355, MSM_RS08360, MSM_RS08995, MSM_RS08375, MSM_RS08380, MSM_RS08385, MSM_RS08390, MSM_RS08395, MSM_RS08400, MSM_RS08405, MSM_RS08410, MSM_RS08415, MSM_RS08420, MSM_RS08425, MSM_RS08430, MSM_RS08435, MSM_RS08440, MSM_RS09265, MSM_RS09410, MSM_RS09270, MSM_RS08455
Mixed, incl. Proteolysis, and Coiled coil: MSM_RS08395, MSM_RS08400, MSM_RS08405, MSM_RS08410, MSM_RS08415, MSM_RS08420, MSM_RS08425, MSM_RS08430, MSM_RS08435, MSM_RS08440, MSM_RS09265, MSM_RS09410, MSM_RS09270, MSM_RS08455
Mixed, incl. Proteolysis, and Coiled coil: MSM_RS08415, MSM_RS08420, MSM_RS08425, MSM_RS08430, MSM_RS08435, MSM_RS08440, MSM_RS09265
Mixed, incl. P-loop containing nucleoside triphosphate hydrolase, and Coiled coil: MSM_RS09260, MSM_RS08345, MSM_RS08350, MSM_RS08355, MSM_RS08360, MSM_RS08995, MSM_RS08375, MSM_RS08380, MSM_RS08385, MSM_RS08390
Mixed, incl. P-loop containing nucleoside triphosphate hydrolase: MSM_RS08350, MSM_RS08355, MSM_RS08360, MSM_RS08995, MSM_RS08375
Polymorphic outer membrane protein repeat, and Transmembrane: MSM_RS01650, MSM_RS09320, MSM_RS09325, MSM_RS09330, MSM_RS01675
Mostly uncharacterized, incl. ASCH domain, and Zinc-finger: MSM_RS09240, MSM_RS09245, MSM_RS08255, MSM_RS08260, MSM_RS08265, MSM_RS08270, MSM_RS09250, MSM_RS08280, MSM_RS08285, MSM_RS08290, MSM_RS08295, MSM_RS08300, MSM_RS09405, MSM_RS08305, MSM_RS08310, MSM_RS09255, MSM_RS08315, MSM_RS08320, MSM_RS08325, MSM_RS08330, Msm_1667
Mostly uncharacterized, incl. ASCH domain, and Zinc-finger: MSM_RS09240, MSM_RS09245, MSM_RS08255, MSM_RS08260, MSM_RS08265, MSM_RS08270, MSM_RS09250, MSM_RS08280, MSM_RS08285, MSM_RS08290, MSM_RS08295, MSM_RS08300, MSM_RS09405, MSM_RS08305, MSM_RS08310, MSM_RS09255
